One subsystem of Phyllobacterium_sp__MAG_01__testmultiplegenomes_RAST_fbamodel_SEED_model (TheMEMOLab/SalmonMicrobialGenomeAtlas_SMGA), a genome-scale metabolic model of Phyllobacterium sp.: 10 reactions and 3 genes.
The model file names no subsystems; reactions are grouped by the subsystem or pathway that their identifiers have in BiGG, VMH, KEGG or MetaCyc, so a group may be only a fragment of its pathway.

- NADH + H+ + 1-Hydroxy-2-methyl-2-butenyl 4-diphosphate → H2O + NAD + DMAPP in the cytosol_0. 1-hydroxy-2-methyl-2-(E)-butenyl 4-diphosphate reductase (dmpp) (EC 1.17.1.2), encoded by Phyllobacterium_sp._MAG_01__testmultiplegenomes.RAST.CDS.3353.
- Isopentenyldiphosphate + DMAPP → PPi + Geranyldiphosphate + H+ in the cytosol_0. Dimethylallyl-diphosphate:isopentenyl-diphosphate (EC 2.5.1.1), encoded by unknown gene.
- Geranyldiphosphate + Isopentenyldiphosphate → H+ + PPi + Farnesyldiphosphate in the cytosol_0. Geranyl-diphosphate:isopentenyl-diphosphate geranyltrans-transferase (EC 2.5.1.10), encoded by unknown gene.
- Farnesyldiphosphate + 8 Isopentenyldiphosphate → 8 H+ + Bactoprenyl diphosphate + 8 PPi in the cytosol_0. Undecaprenyl diphosphate synthase (EC 2.5.1.31), encoded by unknown gene.
- Farnesyldiphosphate + 4 Isopentenyldiphosphate → 4 PPi + all-trans-Heptaprenyl diphosphate + 4 H+ in the cytosol_0. (2E,6E)-farnesyl-diphosphate:isopentenyl-diphosphate farnesyltranstransferase (adding 4 isopentenyl units) (EC 2.5.1.30), encoded by unknown gene.
- NADPH + H+ + 1-Hydroxy-2-methyl-2-butenyl 4-diphosphate → H2O + NADP + Isopentenyldiphosphate in the cytosol_0. isopentenyl-diphosphate:NAD(P)+ oxidoreductase (EC 1.17.1.2), encoded by Phyllobacterium_sp._MAG_01__testmultiplegenomes.RAST.CDS.3353.
- 1-deoxy-D-xylulose5-phosphate + H+ + NADPH → 2-C-methyl-D-erythritol4-phosphate + NADP in the cytosol_0. 1-Deoxy-D-xylulose-5-phosphate isomeroreductase (EC 1.1.1.267), encoded by unknown gene.
- CTP + 2-C-methyl-D-erythritol4-phosphate → PPi + 4--cytidine5-diphospho-2-C-methyl-D-erythritol in the cytosol_0. CTP: 2-C-Methyl-D-erythritol 4-phosphate cytidylyltransferase (EC 2.7.7.60), encoded by Phyllobacterium_sp._MAG_01__testmultiplegenomes.RAST.CDS.2832.
- ATP + 4--cytidine5-diphospho-2-C-methyl-D-erythritol → ADP + H+ + 2-phospho-4--cytidine5-diphospho-2-C-methyl-D-erythritol in the cytosol_0. ATP 4 Cytidine 5 diphospho 2 C methyl D erythritol 2 phosphotransferase (EC 2.7.1.148), encoded by Phyllobacterium_sp._MAG_01__testmultiplegenomes.RAST.CDS.1822.
- 2-phospho-4--cytidine5-diphospho-2-C-methyl-D-erythritol ⇌ CMP + 2-C-methyl-D-erythritol2-4-cyclodiphosphate in the cytosol_0. 2 Phospho 4 cytidine 5 diphospho 2 C methyl D erythritol CMP lyase cyclizing (EC 4.6.1.12), encoded by Phyllobacterium_sp._MAG_01__testmultiplegenomes.RAST.CDS.2832.

Genes: Phyllobacterium_sp._MAG_01__testmultiplegenomes.RAST.CDS.2832, Phyllobacterium_sp._MAG_01__testmultiplegenomes.RAST.CDS.1822, Phyllobacterium_sp._MAG_01__testmultiplegenomes.RAST.CDS.3353

Subsystem: Terpenoid backbone biosynthesis